Pathway: Sulfur metabolism - Pseudomonas wayambapalatensis
KEGG pathway pwy00920
Organism: Pseudomonas wayambapalatensis (Prokaryotes > Bacteria > other Gammaproteobacteria > Pseudomonas)
The steps and any description are KEGG's general ones. This genome's genes are matched to them by orthology.
Class: Metabolism > Energy metabolism

Assimilatory sulfate reduction, sulfate => H2S (module M00176, complete in this genome):
(1) Sulfate <=> Adenylyl sulfate. ATP + Sulfate <=> Diphosphate + Adenylyl sulfate (R00529, EC 2.7.7.4). Catalysed by bifunctional enzyme CysN/CysC: cysN (HU734_005560); sulfate adenylyltransferase subunit 2: cysD (HU734_005555).
(2) Adenylyl sulfate => 3'-Phosphoadenylyl sulfate. ATP + Adenylyl sulfate <=> ADP + 3'-Phosphoadenylyl sulfate (R00509, EC 2.7.1.25). Catalysed by bifunctional enzyme CysN/CysC: cysN.
(3) 3'-Phosphoadenylyl sulfate => Sulfite. Thioredoxin + 3'-Phosphoadenylyl sulfate <=> Thioredoxin disulfide + Sulfite + Adenosine 3',5'-bisphosphate (R02021, EC 1.8.4.8). Catalysed by phosphoadenosine phosphosulfate reductase: HU734_016930.
(4) Sulfite <=> Hydrogen sulfide. Hydrogen sulfide + 3 NADP+ + 3 H2O <=> Sulfite + 3 NADPH + 3 H+ (R00858, EC 1.8.1.2). Catalysed by sulfite reductase (NADPH) flavoprotein alpha-component: HU734_005250, HU734_007310; sulfite reductase (NADPH) hemoprotein beta-component: HU734_014685.

Cysteine biosynthesis, serine => cysteine (module M00021, complete in this genome):
(1) L-Serine => O-Acetyl-L-serine. L-Serine + Acetyl-CoA <=> O-Acetyl-L-serine + CoA (R00586, EC 2.3.1.30). Catalysed by serine O-acetyltransferase: cysE (HU734_005150).
(2) O-Acetyl-L-serine + Hydrogen sulfide => L-Cysteine. O-Acetyl-L-serine + Hydrogen sulfide <=> L-Cysteine + Acetate (R00897, EC 2.5.1.47). Catalysed by cysteine synthase: cysK (HU734_018830).

Further reactions:
  O-Succinyl-L-homoserine + Hydrogen sulfide => Succinate + L-Homocysteine. O-Succinyl-L-homoserine + Hydrogen sulfide <=> L-Homocysteine + Succinate (R01288, EC 2.5.1.-). Catalysed by O-succinylhomoserine sulfhydrylase: HU734_017990.
  Hydrogen sulfide => Polysulfide. n Hydrogen sulfide + n Quinone <=> Polysulfide + n Hydroquinone (R10152, EC 1.8.5.4). Catalysed by sulfide:quinone oxidoreductase: HU734_000855.
  Thiosulfate => Sulfite. Thiosulfate + Cyanide ion <=> Sulfite + Thiocyanate (R01931, EC 2.8.1.1). Catalysed by thiosulfate/3-mercaptopyruvate sulfurtransferase: HU734_002025.
  L-Homoserine => O-Succinyl-L-homoserine. Succinyl-CoA + L-Homoserine <=> CoA + O-Succinyl-L-homoserine (R01777, EC 2.3.1.46). Catalysed by homoserine O-acetyltransferase/O-succinyltransferase: HU734_002130.
  Alkanesulfonate => Sulfite. Alkanesulfonate + Reduced FMN + Oxygen <=> Aldehyde + FMN + Sulfite + H2O (R07210, EC 1.14.14.5). Catalysed by FMN reductase: msuE (HU734_014175); alkanesulfonate monooxygenase: HU734_016550.
  Methanesulfonic acid => Sulfite. Methanesulfonic acid + Reduced FMN + Oxygen <=> FMN + Sulfite + H2O + Formaldehyde (R10206, EC 1.14.14.34, 1.14.14.5). Catalysed by FMN reductase: msuE; alkanesulfonate monooxygenase: HU734_016550.

Other genes on the map:
  HU734_017710: sulfate ABC transporter substrate-binding protein [K02048]
  HU734_001725: sulfate ABC transporter substrate-binding protein [K23163]
  cysT (HU734_001730): sulfate ABC transporter permease subunit CysT [K02046]
  cysW (HU734_001735): sulfate ABC transporter permease subunit CysW [K02047]
  HU734_001740: sulfate ABC transporter ATP-binding protein [K02045; EC 7.3.2.3]
  HU734_001560: ABC transporter substrate-binding protein [K15553]
  HU734_012735: ABC transporter substrate-binding protein [K15553]
  HU734_014275: ABC transporter substrate-binding protein [K15553]
  HU734_016555: ABC transporter substrate-binding protein [K15553]
  HU734_001570: ABC transporter permease [K15554]
  HU734_014285: ABC transporter permease [K15554]
  HU734_001565: ABC transporter ATP-binding protein [K15555; EC 7.6.2.14]
  HU734_014280: ABC transporter ATP-binding protein [K15555; EC 7.6.2.14]

Modules complete in this genome:
  Cysteine biosynthesis, serine => cysteine (M00021)
  Assimilatory sulfate reduction, sulfate => H2S (M00176)
